Carbohydrate-active enzymes of one genome, by CAZy family (locus or protein name [GenBank protein]).
Glycoside Hydrolases (GH) in 18 proteins; Carbohydrate Esterases (CE) in 2 proteins; Carbohydrate-Binding Modules (CBM) in 4 proteins

GH1 (2): ACSAXH_02985 (LacG) [YBV53393.1]; ACSAXH_00430 [YBV52914.1]
GH13 (2): ACSAXH_09090 [YBV52405.1]; ACSAXH_10910 [YBV52732.1]
GH19 (1): ACSAXH_08545 [YBV52306.1]
GH32 (1): ACSAXH_03690 [YBV53514.1]
GH35 (1): ACSAXH_00310 [YBV52891.1]
GH73 (6): ACSAXH_00390 [YBV52906.1]; ACSAXH_02560 [YBV53309.1]; ACSAXH_07775 [YBV52157.1]; ACSAXH_01425 [YBV53101.1]; ACSAXH_08575 [YBV52312.1]; ACSAXH_05005 [YBV53731.1]
GH170 (1): ACSAXH_02510 [YBV53301.1]
GHnc (3): ACSAXH_04820 [YBV53696.1]; ACSAXH_01725 [YBV53154.1]; ACSAXH_03865 [YBV53547.1]
CE9 (2): ACSAXH_04335 (NagA) [YBV53611.1]; ACSAXH_00335 (NagA) [YBV52896.1]
CBM50 (1): ACSAXH_06350 [YBV51886.1]
CBM50+CBM50 (1): ACSAXH_09910 [YBV52561.1]
CBM50+CBM50+CBM50 (1): ACSAXH_10980 [YBV52745.1]
CBM50+GHnc (1): ACSAXH_03425 [YBV53468.1]

This is Staphylococcus chromogenes 4S77.